MapMan bin: Carbohydrate metabolism > sucrose metabolism > regulation of sucrose/starch partitioning > bifunctional 6-phosphofructo-2-kinase and fructose-2,6-bisphosphatase
Species: Cyanidioschyzon merolae
Database: MapMan bin assignment (Mercator4 X4, Ensembl Plants 39)
Identifier: 3.1.5.1
Parent bin: Carbohydrate metabolism > sucrose metabolism > regulation of sucrose/starch partitioning

Genes assigned to this bin (1):
- CYME_CMN085C (fructose-6-phosphate 2-kinase/fructose-2,6-bisphosphatase)
